L-homocysteine biosynthesis in Pseudoxanthobacter soli DSM 19599

Class: Amino-acid biosynthesis. Proteins placed by automatic annotation (unreviewed entries).

Sub-pathway: L-homocysteine from S-adenosyl-L-homocysteine
Step 1 of 1: adenosylhomocysteinase (EC 3.13.2.1). Genes: ahcY (SAMN02745172_01893, A0A1M7ZJN7)
  S-adenosyl-L-homocysteine + H2O = L-homocysteine + adenosine [RHEA:21708]
